Path2Models BMID000000140437: Cysteine and methionine metabolism
Organism: Thermotoga sp. (strain RQ2)
36 reactions and 38 genes.
The model assigns no subsystems; reactions are grouped by the KEGG pathway of their KEGG reaction, so a group may be only a fragment of its pathway. Arrows are two-way because the pipeline did not curate directions.

1. ATP:L-aspartate 4-phosphotransferase (MNXR861_i), EC 2.7.2.4
   ATP + L-aspartate(1-) <-> 4-phosphonato-L-aspartic acid(2-) + ADP  (intracellular)
   Genes: TRQ2_0390 or TRQ2_1412 or MetaCyc_GH49_396_MONOMER or MetaCyc_GH49_1455_MONOMER

2. L-Aspartate-4-semialdehyde:NADP+ oxidoreductase (phosphorylating) (MNXR832_i), EC 1.2.1.11
   H(+) + 4-phosphonato-L-aspartic acid(2-) + NADPH <-> L-aspartate 4-semialdehyde + NADP(+) + phosphate  (intracellular)
   Genes: TRQ2_1417 or MetaCyc_GH49_1460_MONOMER

3. L-Homoserine:NAD+ oxidoreductase (MNXR3044_i), EC 1.1.1.3
   H(+) + NADH(2-) + L-aspartate 4-semialdehyde <-> L-homoserine zwitterion + NAD(+)  (intracellular)
   Genes: TRQ2_0390

4. L-homoserine:NADP+ oxidoreductase (MNXR3045_i), EC 1.1.1.3
   H(+) + L-aspartate 4-semialdehyde + NADPH <-> L-homoserine zwitterion + NADP(+)  (intracellular)
   Genes: TRQ2_0390 or MetaCyc_GH49_396_MONOMER

5. Succinyl-CoA:L-homoserine O-succinyltransferase (MNXR3051_i), EC 2.3.1.46
   CoA + O-succinyl-L-homoserinate(1-) <-> L-homoserine zwitterion + succinyl-CoA(5-)  (intracellular)
   Genes: TRQ2_0046

6. Acetyl-CoA:L-homoserine O-acetyltransferase (MNXR3046_i), EC 2.3.1.31
   CoA + O-acetyl-L-homoserine zwitterion <-> acetyl-CoA(4-) + L-homoserine zwitterion  (intracellular)

7. acetyl-CoA:L-serine O-acetyltransferase (MNXR4808_i), EC 2.3.1.30
   CoA + O-acetyl-L-serine zwitterion <-> acetyl-CoA(4-) + L-serine  (intracellular)
   Genes: TRQ2_0263 or MetaCyc_GH49_268_MONOMER

8. L-serine hydro-lyase (adding homocysteine; L-cystathionine-forming) (MNXR1363_i), EC 4.2.1.22
   H2O + L-cystathionine dizwitterion <-> homocysteine zwitterion + L-serine  (intracellular)
   Genes: MetaCyc_GH49_269_MONOMER

9. 5-Methyltetrahydrofolate:L-homocysteine S-methyltransferase (MNXR3495_i), EC 2.1.1.13, 2.1.1.14
   L-methionine zwitterion + (6S)-5,6,7,8-tetrahydrofolate <-> homocysteine zwitterion + 5-methyltetrahydrofolate(2-)  (intracellular)
   Genes: TRQ2_0680 or TRQ2_1533 or MetaCyc_GH49_698_MONOMER

10. 5-Methyltetrahydropteroyltri-L-glutamate:L-homocysteine S-methyltransferase (MNXR7613_i), EC 2.1.1.14
   homocysteine zwitterion + 5-methyltetrahydropteroyltri-L-glutamate(4-) <-> tetrahydropteroyltri-L-glutamate(4-) + L-methionine zwitterion  (intracellular)
   Genes: TRQ2_1533 or TRQ2_0680 or MetaCyc_GH49_1582_MONOMER

11. ATP:L-methionine S-adenosyltransferase (MNXR3487_i), EC 2.5.1.6
   H2O + ATP + L-methionine zwitterion <-> diphosphate(3-) + S-adenosyl-L-methionine + phosphate  (intracellular)
   Genes: TRQ2_1171 or MetaCyc_GH49_1207_MONOMER

12. S-adenosyl-L-methionine carboxy-lyase [(5-deoxy-5-adenosyl)(3-aminopropyl)methylsulfonium-forming] (MNXR484_i), EC 4.1.1.50
   H(+) + S-adenosyl-L-methionine <-> CO(2) + S-adenosylmethioninaminium  (intracellular)
   Genes: TRQ2_0274 or MetaCyc_GH49_279_MONOMER

13. S-adenosylmethioninamine:putrescine 3-aminopropyltransferase (MNXR4892_i), EC 2.5.1.16
   H(+) + spermidine(3+) + 5'-S-methyl-5'-thioadenosine <-> putrescine + S-adenosylmethioninaminium  (intracellular)
   Genes: TRQ2_0275 or MetaCyc_GH49_280_MONOMER

14. S-adenosylmethioninamine:spermidine 3-aminopropyltransferase (MNXR4895_i), EC 2.5.1.16, 2.5.1.22
   H(+) + 5'-S-methyl-5'-thioadenosine + spermine(4+) <-> spermidine(3+) + S-adenosylmethioninaminium  (intracellular)
   Genes: TRQ2_0275

15. S-Adenosyl-L-methionine:L-homocysteine S-methyltransferase (MNXR2929_i), EC 2.1.1.-, 2.1.1.10
   H(+) + S-adenosyl-L-homocysteine + L-methionine zwitterion <-> homocysteine zwitterion + S-adenosyl-L-methionine  (intracellular)
   Genes: TRQ2_0680 or TRQ2_1533 or MetaCyc_GH49_698_MONOMER

16. S-Adenosyl-L-methionine:DNA (cytosine-5-)-methyltransferase (MNXR59724_i), EC 2.1.1.37
   H(+) + a DNA 5-methylcytosine + S-adenosyl-L-homocysteine <-> DNA-Cytosines + S-adenosyl-L-methionine  (intracellular)
   Genes: MetaCyc_GH49_1679_MONOMER or MetaCyc_GH49_1816_MONOMER

17. S-Adenosyl-L-homocysteine hydrolase (MNXR578_i), EC 3.3.1.1
   S-adenosyl-L-homocysteine + H2O <-> homocysteine zwitterion + adenosine  (intracellular)
   Genes: TRQ2_0776 or MetaCyc_GH49_806_MONOMER

18. O-acetyl-L-homoserine:hydrogen sulfide S-(3-amino-3-carboxypropyl)transferase (MNXR30666_i), EC 2.5.1.49, 4.2.99.10, 4.2.99.8
   O-acetyl-L-homoserine zwitterion + hydrogen sulfide <-> homocysteine zwitterion + acetate  (intracellular)
   Genes: TRQ2_0045 or MetaCyc_GH49_45_MONOMER

19. O3-acetyl-L-serine:hydrogen-sulfide 2-amino-2-carboxyethyltransferase (MNXR30965_i), EC 2.5.1.47, 2.5.1.49, 2.5.1.65, 4.2.99.8
   acetate + L-cysteine zwitterion <-> O-acetyl-L-serine zwitterion + hydrogen sulfide  (intracellular)
   Genes: TRQ2_0264 or MetaCyc_GH49_269_MONOMER

20. O3-Acetyl-L-serine acetate-lyase (adding hydrogen sulfide) (MNXR1354_i), EC 2.5.1.47, 2.5.1.48
   H(+) + S-sulfo-L-cysteine + acetate <-> trioxidosulfanidosulfate(1-) + O-acetyl-L-serine zwitterion  (intracellular)
   Genes: MetaCyc_GH49_269_MONOMER

21. O-acetyl-L-homoserine acetate-lyase (L-homocysteine forming) (MNXR14935_i), EC 2.5.1.49
   H(+) + thioredoxin + trioxidosulfanidosulfate(1-) + O-acetyl-L-homoserine zwitterion <-> homocysteine zwitterion + thioredoxin disulfide + acetate + HSO(3)(-)  (intracellular)
   Genes: TRQ2_0045

22. Trimethylaminoacetate:L-homosysteine S-methyltransferase (MNXR949_i), EC 2.1.1.5
   homocysteine zwitterion + betaine <-> N,N-dimethylglycine zwitterion + L-methionine zwitterion  (intracellular)
   Genes: TRQ2_0680 or TRQ2_1533

23. S-(5-deoxy-D-ribos-5-yl)-L-homocysteine homocysteine-lyase [(4S)-4,5-dihydroxypentan-2,3-dione-forming] (MNXR4623_i), EC 4.4.1.21
   homocysteine zwitterion + (S)-4,5-dihydroxypentane-2,3-dione <-> S-(5-deoxy-D-ribos-5-yl)-L-homocysteine zwitterion  (intracellular)

24. S-Adenosyl-L-homocysteine homocysteinylribohydrolase (MNXR579_i), EC 3.2.2.9
   adenine + S-(5-deoxy-D-ribos-5-yl)-L-homocysteine zwitterion <-> S-adenosyl-L-homocysteine + H2O  (intracellular)
   Genes: TRQ2_1682 or MetaCyc_GH49_1733_MONOMER

25. L-cystathionine L-homocysteine-lyase (deaminating; pyruvate-forming) (MNXR1361_i), EC 4.4.1.8
   H2O + L-cystathionine dizwitterion <-> homocysteine zwitterion + NH4(+) + pyruvate  (intracellular)
   Genes: MetaCyc_GH49_1599_MONOMER

26. D-cysteine sulfide-lyase (deaminating; pyruvate-forming) (MNXR33930_i), EC 4.4.1.15
   H2O + D-cysteine zwitterion <-> H(+) + NH4(+) + pyruvate + hydrogen sulfide  (intracellular)
   Genes: TRQ2_0723 or MetaCyc_GH49_741_MONOMER

27. L-Cysteine hydrogen-sulfide-lyase (deaminating; pyruvate-forming) (MNXR32753_i), EC 4.1.99.1, 4.4.1.1, 4.4.1.8
   H2O + L-cysteine zwitterion <-> H(+) + NH4(+) + pyruvate + hydrogen sulfide  (intracellular)
   Genes: MetaCyc_GH49_1599_MONOMER

28. L-cystathionine cysteine-lyase (deaminating; 2-oxobutanoate-forming) (MNXR1358_i), EC 4.4.1.1
   H2O + L-cystathionine dizwitterion <-> NH4(+) + 2-oxobutanoate + L-cysteine zwitterion  (intracellular)
   Genes: MetaCyc_GH49_1599_MONOMER

29. L-cysteine:2-oxoglutarate aminotransferase (MNXR1357_i), EC 2.6.1.1
   2-oxoglutarate + L-cysteine zwitterion <-> 3-mercaptopyruvate + glutamate(1-)  (intracellular)
   Genes: TRQ2_1136 or TRQ2_1565

30. 3-Mercaptolactate:NAD+ oxidoreductase (MNXR31849_i), EC 1.1.1.27
   H(+) + NADH(2-) + 3-mercaptopyruvate <-> NAD(+) + 3-Mercaptolactate  (intracellular)
   Genes: TRQ2_0952

31. L-Cysteine:2-oxoglutarate aminotransferase (MNXR30967_i), EC 2.6.1.1, 2.6.1.3
   2-oxoglutarate + L-cysteine zwitterion <-> 3-mercaptopyruvate + L-glutamate  (intracellular)
   Genes: TRQ2_1136 or TRQ2_1565

32. L-cysteate:2-oxoglutarate aminotransferase (MNXR31786_i), EC 2.6.1.1
   2-oxoglutarate + L-cysteate(1-) <-> 3-sulfonatopyruvate(2-) + L-glutamate  (intracellular)
   Genes: TRQ2_1136 or TRQ2_1565 or MetaCyc_GH49_1170_MONOMER

33. 3-sulfino-L-alanine:2-oxoglutarate aminotransferase (MNXR54915_i), EC 2.6.1.-, 2.6.1.1
   2-oxoglutarate + 3-sulfino-L-alanine <-> 3-sulfinyl-pyruvate + L-glutamate  (intracellular)
   Genes: TRQ2_1136 or TRQ2_1565

34. O-Succinyl-L-homoserine succinate-lyase (adding cysteine) (MNXR4843_i), EC 2.5.1.48, 4.2.99.9
   H(+) + succinate(2-) + L-cystathionine dizwitterion <-> L-cysteine zwitterion + O-succinyl-L-homoserinate(1-)  (intracellular)
   Genes: MetaCyc_GH49_45_MONOMER

35. 5-Methylthio-5-deoxy-D-ribose-1-phosphate ketol-isomerase (MNXR3650_i), EC 5.3.1.23
   S-methyl-5-thio-alpha-D-ribose 1-phosphate(2-) <-> S-methyl-5-thio-D-ribulose 1-phosphate(2-)  (intracellular)
   Genes: TRQ2_0016 or MetaCyc_GH49_16_MONOMER

36. Methylthioadenosine methylthioribohydrolase (MNXR55735_i), EC 3.2.2.16, 3.2.2.9
   adenine + 5-S-methyl-5-thio-alpha-D-ribofuranose <-> 5'-S-methyl-5'-thioadenosine + H2O  (intracellular)
   Genes: TRQ2_1682